Non-phosphorylated Entner-Doudoroff pathway in Blastomonas RAC04

Genome GCF_001713435.1 (Alphaproteobacteria); 7 of 11 orthologous groups present.

- Gdh, Glucose 1-dehydrogenase (COG1063; EC 1.1.1.47): BSY18_RS04930 (WP_069049860.1, 338 aa), BSY18_RS05070 (WP_171900175.1, 334 aa), BSY18_RS18545 (WP_054133607.1, 311 aa)
- Gld, Glucose 1-dehydrogenase (COG2303; EC 1.1.5.9): BSY18_RS07155 (WP_069050129.1, 683 aa), BSY18_RS12230 (WP_069050776.1, 540 aa), BSY18_RS13305 (WP_069050856.1, 532 aa), BSY18_RS18255 (WP_069051442.1, 543 aa), BSY18_RS18260 (WP_069051443.1, 552 aa), BSY18_RS19075 (WP_083231587.1, 541 aa), BSY18_RS19100 (WP_083231588.1, 534 aa)
- Gnl, Gluconolactonase (COG3386; EC 3.1.1.17): BSY18_RS04680 (WP_069049816.1, 531 aa), BSY18_RS07210 (WP_069050140.1, 305 aa), BSY18_RS07580 (WP_236823475.1, 286 aa)
- Gad, Gluconate dehydratase (COG4948; EC 4.2.1.39): BSY18_RS00275 (WP_069049227.1, 382 aa), BSY18_RS05460 (WP_069049920.1, 323 aa), BSY18_RS07605 (WP_069050189.1, 403 aa), BSY18_RS09390 (WP_150126381.1, 394 aa), BSY18_RS15520 (WP_069051109.1, 335 aa)
- CutA, Glyceraldehyde dehydrogenase large chain (COG1529; EC 1.2.99.8): BSY18_RS04090 (WP_069049738.1, 744 aa), BSY18_RS08210 (WP_083231372.1, 755 aa), BSY18_RS09610 (WP_083231403.1, 793 aa), BSY18_RS15935 (WP_236823388.1, 767 aa)
- CutB, Glyceraldehyde dehydrogenase medium chain (COG1319; EC 1.2.99.8): BSY18_RS04095 (WP_069049739.1, 323 aa)
- CutC, Glyceraldehyde dehydrogenase small chain (COG2080; EC 1.2.99.8): BSY18_RS04100 (WP_171900166.1, 178 aa), BSY18_RS05355 (WP_069049910.1, 179 aa), BSY18_RS08215 (WP_231683885.1, 160 aa), BSY18_RS09605 (WP_069050449.1, 151 aa)
Not found in this genome: GntK (COG3265), GntF (COG1070), GckA (COG2379), GarK (COG1929)
